Pyrimidine salvage in Aster yellows witches-broom phytoplasma AYWB

Genome GCF_000012225.1 (Mycoplasmota); 4 of 11 orthologous groups present.

- Udk, Uridine kinase (COG0572; EC 2.7.1.48): AYWB_RS02850 (WP_011412857.1, 546 aa)
- NrdB, Ribonucleotide reductase beta subunit (COG0208; EC 1.17.4.1): AYWB_RS00125 (WP_011412310.1, 350 aa)
- NrdA, Ribonucleotide reductase alpha subunit (COG0209; EC 1.17.4.1): AYWB_RS00120 (WP_011412309.1, 845 aa)
- Tdk, Thymidine kinase (COG1435; EC 2.7.1.21): AYWB_RS02980 (WP_041639918.1, 209 aa)
Not found in this genome: Cdd (COG0295), SsnA (COG0402), Upp (COG0035), PyrR (COG2065), DeoA (COG0213), Udp (COG2820), URH1 (COG1957)
